A KEGG organism pathway
Organism: Ktedonobacteria bacterium brp13 (Prokaryotes > Bacteria > Chloroflexota > unclassified Ktedonobacteria)
Genes are placed on KEGG's reference pathway by orthology. The organism may not use every step.

## Reactions
  4-Hydroxy-6-methylpretetramide => 4-Keto-anhydrotetracycline. 4-Hydroxy-6-methylpretetramide + NADPH + Oxygen + H+ <=> 4-Keto-anhydrotetracycline + NADP+ + H2O (R05462, EC 1.14.13.233). Catalysed by 6-methylpretetramide 4-monooxygenase / 4-hydroxy-6-methylpretetramide 12a-monooxygenase: ccbrp13_21970.
  6-Methylpretetramide => 4-Keto-anhydrotetracycline. 6-Methylpretetramide + 2 NADPH + 2 H+ + 2 Oxygen <=> 4-Keto-anhydrotetracycline + 2 NADP+ + 2 H2O (R09190, EC 1.14.13.232, 1.14.13.233). Catalysed by 6-methylpretetramide 4-monooxygenase / 4-hydroxy-6-methylpretetramide 12a-monooxygenase: ccbrp13_21970.
  7,9,12-Octaketide intermediate 3 => Octaketide bicyclic intermediate. 7,9,12-Octaketide intermediate 3 <=> Octaketide bicyclic intermediate + H2O (R09305, EC 4.-.-.-). Catalysed by cyclase: ccbrp13_23360, ccbrp13_47290.

## Compounds on the reference map, across all species
FMN; Doxorubicin; Reduced FMN; Daunorubicin; Anhydrotetracycline; 5a,11a-Dehydrotetracycline; Tetracycline; Chlortetracycline; Oxytetracycline; 4-Keto-anhydrotetracycline; 4-Hydroxy-6-methylpretetramide; 6-Methylpretetramide; 4-Amino-anhydrotetracycline; Actinorhodin; Granaticin; Tetracenomycin C; Tetracenomycin F2; Tetracenomycin F1; Tetracenomycin D3; Tetracenomycin B3; Tetracenomycin E; Tetracenomycin A2; Tetracenomycin F1 methylester; Decarboxytetracenomycin F1; Tetracenomycin D3 methylester; Tetracenomycin D1; Tetracenomycin B1; Tetracenomycin B2; 8-Demethyltetracenomycin C; Tetracenomycin X; Elloramycin A; 4-Demethylpremithramycinone; Premithramycinone; Premithramycin A1; Premithramycin A2'; Premithramycin A3'; Premithramycin A3; Premithramycin B; Mithramycin; Dehydrorabelomycin; Kinobscurinone; Stealthin C; Prekinamycin; Kinamycin D; Jadomycin B; Tetrangomycin; Tetrangulol; 8-O-Methyltetrangulol; 19-Hydroxytetrangulol; 19-Hydroxy-8-O-methyltetrangulol; PD116740; Rabelomycin; Urdamycinone B; 100-1; Urdamycin B; 104-2; 100-2; 124-1; Urdamycinone F; Urdamycin F; Aquayamycin; Urdamycin A; Urdamycin G; Methyl nogalonate; Nogalonate; Auraviketone; Dihydro-NAME; Auramycinone; 12-Deoxyaklanonic acid; Aklanonate; Methyl aklanonate; Aklaviketone; Aklavinone; epsilon-Rhodomycinone; Rhodomycin D; 10-Carboxy-13-deoxycarminomycin; 13-Deoxycarminomycin; 13-Deoxydaunorubicin; 13-Dihydrodaunorubicin; 13-Dihydrocarminomycin; Carminomycin; (13S)-13-Dihydrodaunorubicin; (S)-DNPA; 6-Deoxydihydrokalafungin; Dihydrokalafungin; Medermycin; Fridamycin E; Nonaketamide monocyclic intermediate; Nonaketamide tricyclic intermediate; Pretetramid; 5a,11a-Dehydrooxytetracycline; 7,9,12-Octaketide intermediate 3; 7,9,12-Decaketide intermediate 3; 7,9,12-Decaketide intermediate 6; 7,12-Decaketide intermediate 1; 9,14-Decaketide intermediate 1; Octaketide bicyclic intermediate; (S)-Chiral alcohol; (R)-Chiral alcohol; (S)-Hemiketal; (R)-Hemiketal; DHKred-OH; Dihydrogranaticin; Dihydrokalafungin dihydroquinone form; Deoxynogalonate; Nogalaviketone; Nogalavinone; 1-OH-Nogalamycinone; Nogalamycin; Aclacinomycin T; Aclacinomycin S; Aclacinomycin N; Aclacinomycin A; Aclacinomycin Y; epsilon-Rhodomycin T; 15-Demethoxy-epsilon-rhodomycin; beta-Rhodomycin; UWM6; 2,3-Dehydro-UWM6; Jadomycin A; C1'-C9-Glycosylated UWM6; 11-Deoxylandomycinone; Landomycin H; Landomycin D; Landomycin E; Decaketide tricyclic intermediate; 3A-Deolivosylpremithramycin B; Mithramycin DK; 8-D-Olivosyl-landomycin; Landomycin A; Landomycin B; Landomycin J; (R)-DNPA; 15-Demethylaclacinomycin T; 8-Demethyl-8-alpha-L-rhamnosyltetracenomycin C; 8-Demethyl-8-(2-O-methyl-alpha-L-rhamnosyl)tetracenomycin C; 8-Demethyl-8-(2,3-di-O-methyl-alpha-L-rhamnosyl)tetracenomycin C; 8-Demethyl-8-(2,3,4-tri-O-methyl-alpha-L-rhamnosyl)tetracenomycin C

Name of this pathway: Biosynthesis of type II polyketide products - Ktedonobacteria bacterium brp13
KEGG pathway kbb01057
Class: Metabolism > Metabolism of terpenoids and polyketides

## Drugs
  Tetracycline (JAN/USP/INN); Plicamycin (USAN/INN); Aclarubicin (USAN/INN); Doxorubicin (USAN/INN); Nogalamycin (USAN/INN); Chlortetracycline (INN); Daunorubicin (INN)

## Related pathways
  Tetracycline biosynthesis; Biosynthesis of type II polyketide backbone
